MapMan bin: Photosynthesis > photophosphorylation > photosystem I
Species: Vaccinium macrocarpon
Database: MapMan bin assignment (PLAZA 5.0)
Identifier: 1.1.4
Parent bin: Photosynthesis > photophosphorylation
Child terms with annotated genes: Photosynthesis > photophosphorylation > photosystem I > LHC-I complex (6); Photosynthesis > photophosphorylation > photosystem I > PS-I complex (10); Photosynthesis > photophosphorylation > photosystem I > assembly and maintenance (7)

Photosynthesis > photophosphorylation > photosystem I > LHC-I complex (6):
vmacro04877, vmacro09452, vmacro16105, vmacro16542, vmacro17117, vmacro21524

Photosynthesis > photophosphorylation > photosystem I > PS-I complex (10):
vmacro02722, vmacro03415, vmacro03483, vmacro12795, vmacro14338, vmacro14690, vmacro16969, vmacro18888, vmacro19972, vmacro22405

Photosynthesis > photophosphorylation > photosystem I > assembly and maintenance (7):
- vmacro04249
- vmacro20666
- vmacro18241
- vmacro01585
- vmacro11020
- vmacro18286
- vmacro20667
